Organism: Jiangella mangrovi. Proteins placed by automatic annotation (unreviewed entries).

Sub-pathway: dUMP from dCTP
Step 1 of 1: dCTP deaminase (dUMP-forming) (EC 3.5.4.30). Genes: dcd (HD601_001400, A0A7W9GN24)
  dCTP + 2 H2O = dUMP + NH4(+) + diphosphate [RHEA:19205]

Sub-pathway: dUMP from dCTP (dUTP route)
Step 2 of 2: dUTP diphosphatase (EC 3.6.1.23). Genes: dut (HD601_005503, A0A7W9GWA0)
  dUTP + H2O = dUMP + diphosphate + H(+) [RHEA:10248]

Pathway: dUMP biosynthesis (pyrimidine metabolism) in Jiangella mangrovi.
